Pathway: Lysine biosynthesis - Alteromonas mediterranea U8
KEGG pathway amao00300
Organism: Alteromonas mediterranea U8 (Prokaryotes > Bacteria > other Gammaproteobacteria > Alteromonas)
Projected from a reference pathway through KEGG orthologs, so not all of it need apply to this organism.
Class: Metabolism > Amino acid metabolism

[Lysine biosynthesis, succinyl-DAP pathway, aspartate => lysine (module M00016, complete in this genome)]
Step 1: L-Aspartate => 4-Phospho-L-aspartate. ATP + L-Aspartate <=> ADP + 4-Phospho-L-aspartate (R00480, EC 2.7.2.4). Catalysed by aspartate kinase: I634_03920; bifunctional aspartokinase / homoserine dehydrogenase 1: thrA (I634_14960).
Step 2: 4-Phospho-L-aspartate => L-Aspartate 4-semialdehyde. L-Aspartate 4-semialdehyde + Orthophosphate + NADP+ <=> 4-Phospho-L-aspartate + NADPH + H+ (R02291, EC 1.2.1.11). Catalysed by aspartate-semialdehyde dehydrogenase: I634_06670, I634_12170.
Step 3: L-Aspartate 4-semialdehyde => (2S,4S)-4-Hydroxy-2,3,4,5-tetrahydrodipicolinate. L-Aspartate 4-semialdehyde + Pyruvate <=> (2S,4S)-4-Hydroxy-2,3,4,5-tetrahydrodipicolinate + H2O (R10147, EC 4.3.3.7). Catalysed by 4-hydroxy-tetrahydrodipicolinate synthase: I634_10745.
Step 4: (2S,4S)-4-Hydroxy-2,3,4,5-tetrahydrodipicolinate => 2,3,4,5-Tetrahydrodipicolinate. 2,3,4,5-Tetrahydrodipicolinate + NAD+ + H2O <=> (2S,4S)-4-Hydroxy-2,3,4,5-tetrahydrodipicolinate + NADH + H+ (R04198, EC 1.17.1.8). Catalysed by 4-hydroxy-tetrahydrodipicolinate reductase: I634_07165. Alternatively: 2,3,4,5-Tetrahydrodipicolinate + NADP+ + H2O <=> (2S,4S)-4-Hydroxy-2,3,4,5-tetrahydrodipicolinate + NADPH + H+ (R04199, EC 1.17.1.8). Catalysed by 4-hydroxy-tetrahydrodipicolinate reductase: I634_07165.
Step 5: 2,3,4,5-Tetrahydrodipicolinate => N-Succinyl-2-L-amino-6-oxoheptanedioate. Succinyl-CoA + 2,3,4,5-Tetrahydrodipicolinate + H2O <=> CoA + N-Succinyl-2-L-amino-6-oxoheptanedioate (R04365, EC 2.3.1.117). Catalysed by 2,3,4,5-tetrahydropyridine-2,6-dicarboxylate N-succinyltransferase: dapD (I634_04965).
Step 6: N-Succinyl-2-L-amino-6-oxoheptanedioate <=> N-Succinyl-LL-2,6-diaminoheptanedioate. N-Succinyl-LL-2,6-diaminoheptanedioate + 2-Oxoglutarate <=> N-Succinyl-2-L-amino-6-oxoheptanedioate + L-Glutamate (R04475, EC 2.6.1.17). Catalysed by acetylornithine/N-succinyldiaminopimelate aminotransferase: argD (I634_02465).
Step 7: N-Succinyl-LL-2,6-diaminoheptanedioate => LL-2,6-Diaminoheptanedioate. N-Succinyl-LL-2,6-diaminoheptanedioate + H2O <=> Succinate + LL-2,6-Diaminoheptanedioate (R02734, EC 3.5.1.18). Catalysed by succinyl-diaminopimelate desuccinylase: I634_07505, I634_13090.
Step 8: LL-2,6-Diaminoheptanedioate <=> meso-2,6-Diaminoheptanedioate (R02735, EC 5.1.1.7). Catalysed by diaminopimelate epimerase: dapF (I634_01040).
Step 9: meso-2,6-Diaminoheptanedioate => L-Lysine. meso-2,6-Diaminoheptanedioate <=> L-Lysine + CO2 (R00451, EC 4.1.1.20). Catalysed by diaminopimelate decarboxylase: I634_01045.

[Further reactions]
- meso-2,6-Diaminoheptanedioate => UDP-N-acetylmuramoyl-L-alanyl-gamma-D-glutamyl-meso-2,6-diaminopimelate. ATP + UDP-N-acetylmuramoyl-L-alanyl-D-glutamate + meso-2,6-Diaminoheptanedioate <=> ADP + Orthophosphate + UDP-N-acetylmuramoyl-L-alanyl-gamma-D-glutamyl-meso-2,6-diaminopimelate (R02788, EC 6.3.2.13). Catalysed by UDP-N-acetylmuramoyl-L-alanyl-D-glutamate--2,6-diaminopimelate ligase: I634_14665.
- UDP-N-acetylmuramoyl-L-alanyl-gamma-D-glutamyl-meso-2,6-diaminopimelate => UDP-N-acetylmuramoyl-L-alanyl-D-glutamyl-6-carboxy-L-lysyl-D-alanyl-D-alanine. ATP + UDP-N-acetylmuramoyl-L-alanyl-gamma-D-glutamyl-meso-2,6-diaminopimelate + D-Alanyl-D-alanine <=> ADP + Orthophosphate + UDP-N-acetylmuramoyl-L-alanyl-D-glutamyl-6-carboxy-L-lysyl-D-alanyl-D-alanine (R04617, EC 6.3.2.10). Catalysed by UDP-N-acetylmuramoyl-tripeptide--D-alanyl-D-alanine ligase: I634_14660.
- L-Homoserine <=> L-Aspartate 4-semialdehyde. L-Homoserine + NAD+ <=> L-Aspartate 4-semialdehyde + NADH + H+ (R01773, EC 1.1.1.3). Catalysed by bifunctional aspartokinase / homoserine dehydrogenase 1: thrA.
- L-Homoserine <=> L-Aspartate 4-semialdehyde. L-Homoserine + NADP+ <=> L-Aspartate 4-semialdehyde + NADPH + H+ (R01775, EC 1.1.1.3). Catalysed by bifunctional aspartokinase / homoserine dehydrogenase 1: thrA.

[Modules complete in this genome]
- Lysine biosynthesis, succinyl-DAP pathway, aspartate => lysine (M00016)
